L-isoleucine biosynthesis in Streptococcus cuniculi

Class: Amino-acid biosynthesis. Proteins placed by automatic annotation (unreviewed entries).

Sub-pathway: 2-oxobutanoate from L-threonine
Step 1 of 1: threonine ammonia-lyase (EC 4.3.1.19). Genes: ilvA (BU202_09945, A0A1Q8E598)
  L-threonine = 2-oxobutanoate + NH4(+) [RHEA:22108]

Sub-pathway: L-isoleucine from 2-oxobutanoate
Step 1 of 4: acetolactate synthase (EC 2.2.1.6). Genes: BU202_09930 (A0A1Q8E596), BU202_09935 (A0A1Q8E5A4)
  2 pyruvate + H(+) = (2S)-2-acetolactate + CO2 [RHEA:25249]
Step 2 of 4: ketol-acid reductoisomerase (NADP(+)) (EC 1.1.1.86); ketol-acid reductoisomerase [NAD(P)(+)] (EC 1.1.1.383). Genes: ilvC (BU202_09940, A0A1Q8E594)
  (2R)-2,3-dihydroxy-3-methylbutanoate + NADP(+) = (2S)-2-acetolactate + NADPH + H(+) [RHEA:22068]
  (2R,3R)-2,3-dihydroxy-3-methylpentanoate + NADP(+) = (S)-2-ethyl-2-hydroxy-3-oxobutanoate + NADPH + H(+) [RHEA:13493]
Step 3 of 4: dihydroxy-acid dehydratase (EC 4.2.1.9). Genes: ilvD (BU202_09910, A0A1Q8E5A5)
  (2R)-2,3-dihydroxy-3-methylbutanoate = 3-methyl-2-oxobutanoate + H2O [RHEA:24809]
  (2R,3R)-2,3-dihydroxy-3-methylpentanoate = (S)-3-methyl-2-oxopentanoate + H2O [RHEA:27694]
Step 4 of 4: branched-chain-amino-acid transaminase (EC 2.6.1.42). Genes: BU202_05140 (A0A1Q8E7S6)
  L-isoleucine + 2-oxoglutarate = (S)-3-methyl-2-oxopentanoate + L-glutamate [RHEA:24801]
  L-leucine + 2-oxoglutarate = 4-methyl-2-oxopentanoate + L-glutamate [RHEA:18321]
  L-valine + 2-oxoglutarate = 3-methyl-2-oxobutanoate + L-glutamate [RHEA:24813]
